Lipoic acid metabolism in Dehalobacter sp. DCA
Subsystem of Path2Models BMID000000142248, a genome-scale metabolic model of Dehalobacter sp. DCA. It holds 2 reactions and 2 genes.
The model assigns no subsystems; reactions are grouped by the KEGG pathway of their KEGG reaction, so a group may be only a fragment of its pathway. Arrows are two-way because the pipeline did not curate directions.

- AMP + a [lipoyl-carrier protein] N6-lipoyl-L-lysine <=> lipoyl-AMP(1-) + apoprotein in the intracellular. R07771 (EC 2.7.7.63), encoded by DHBDCA_p159 or DHBDCA_p169. KEGG R07771.
- H(+) + lipoate + ATP <=> diphosphate(3-) + lipoyl-AMP(1-) in the intracellular. ATP:lipoate adenylyltransferase (EC 2.7.7.63), encoded by DHBDCA_p159 or DHBDCA_p169. KEGG R07770.